# Solute transport > channels > AMT family > ammonium transporter (AMT1)

Organism: Musa acuminata
Source: MapMan bin assignment (PLAZA 5.0)

Genes assigned to this bin (5):
Ma05_g31280, Ma11_g02330, Ma04_g23290, Ma11_g15780, Ma08_g12490

Identifier: 24.3.4.1
Parent bin: Solute transport > channels > AMT family
